Calvin cycle in Lacicoccus qingdaonensis

Class: Carbohydrate biosynthesis. Proteins placed by automatic annotation (unreviewed entries).

Member: transketolase (EC 2.2.1.1). Genes: SAMN05216216_101229 (A0A1G9AE52)
  D-sedoheptulose 7-phosphate + D-glyceraldehyde 3-phosphate = aldehydo-D-ribose 5-phosphate + D-xylulose 5-phosphate [RHEA:10508]
Member: 1-deoxy-D-xylulose-5-phosphate synthase (EC 2.2.1.7). Genes: dxs (SAMN05216216_104152, A0A1G9CR51)
  D-glyceraldehyde 3-phosphate + pyruvate + H(+) = 1-deoxy-D-xylulose 5-phosphate + CO2 [RHEA:12605]
